Tetrahydrofolate biosynthesis in Pseudomonas fluvialis

Class: Cofactor biosynthesis. Proteins placed by automatic annotation (unreviewed entries).

Sub-pathway: 2-amino-4-hydroxy-6-hydroxymethyl-7,8-dihydropteridine diphosphate from 7,8-dihydroneopterin triphosphate
Step 3 of 4: dihydroneopterin aldolase (EC 4.1.2.25); 7,8-dihydroneopterin epimerase (EC 5.1.99.8). Genes: HNP49_002759 (A0A7X0BTW2)
  7,8-dihydroneopterin = 6-hydroxymethyl-7,8-dihydropterin + glycolaldehyde [RHEA:10540]
  7,8-dihydroneopterin = 7,8-dihydromonapterin [RHEA:45328]

Sub-pathway: 7,8-dihydrofolate from 2-amino-4-hydroxy-6-hydroxymethyl-7,8-dihydropteridine diphosphate and 4-aminobenzoate
Step 1 of 2: dihydropteroate synthase (EC 2.5.1.15). Genes: HNP49_001768 (A0A7X0BSR7)
  (7,8-dihydropterin-6-yl)methyl diphosphate + 4-aminobenzoate = 7,8-dihydropteroate + diphosphate [RHEA:19949]
Step 2 of 2: tetrahydrofolate synthase (EC 6.3.2.17); dihydrofolate synthase (EC 6.3.2.12). Genes: HNP49_002069 (A0A7X0EUT8)
  (6S)-5,6,7,8-tetrahydrofolyl-(gamma-L-Glu)(n) + L-glutamate + ATP = (6S)-5,6,7,8-tetrahydrofolyl-(gamma-L-Glu)(n+1) + ADP + phosphate + H(+) [RHEA:10580]
  7,8-dihydropteroate + L-glutamate + ATP = 7,8-dihydrofolate + ADP + phosphate + H(+) [RHEA:23584]
  (6R)-5,10-methylenetetrahydrofolyl-(gamma-L-Glu)(n) + L-glutamate + ATP = (6R)-5,10-methylenetetrahydrofolyl-(gamma-L-Glu)(n+1) + ADP + phosphate + H(+) [RHEA:51912]
  10-formyltetrahydrofolyl-(gamma-L-Glu)(n) + L-glutamate + ATP = 10-formyltetrahydrofolyl-(gamma-L-Glu)(n+1) + ADP + phosphate + H(+) [RHEA:51904]

Sub-pathway: 5,6,7,8-tetrahydrofolate from 7,8-dihydrofolate
Step 1 of 1: dihydrofolate reductase (EC 1.5.1.3). Genes: HNP49_000577 (A0A7X0EQM8)
  (6S)-5,6,7,8-tetrahydrofolate + NADP(+) = 7,8-dihydrofolate + NADPH + H(+) [RHEA:15009]

Not placed at a step:
Other members. Genes: HNP49_001744 (A0A7X0BS09), HNP49_002758 (A0A7X0EVH5)
